Oxidative Phosphorylation in Alkalibacillus haloalkaliphilus C5
Subsystem of EMBL GEMs Alkalibacillus haloalkaliphilus C5, a genome-scale metabolic model of Alkalibacillus haloalkaliphilus C5. It holds 6 reactions and 7 genes.
The model file names no subsystems; reactions are grouped by the subsystem or pathway that their identifiers have in BiGG, VMH, KEGG or MetaCyc, so a group may be only a fragment of its pathway.

- H+ + Menaquinone 8 + Nicotinamide adenine dinucleotide - reduced -> Menaquinol 8 + Nicotinamide adenine dinucleotide in the cytosol. NADH dehydrogenase (menaquinone-8 & 0 protons), encoded by WP_029424963.1.
- H+ + Nicotinamide adenine dinucleotide phosphate - reduced + Ubiquinone-8 -> Nicotinamide adenine dinucleotide phosphate + Ubiquinol-8 in the cytosol. NADPH Quinone Reductase (Ubiquinone-8), encoded by WP_017186128.1.
- H+ + Menaquinone 8 + Nicotinamide adenine dinucleotide phosphate - reduced -> Menaquinol 8 + Nicotinamide adenine dinucleotide phosphate in the cytosol. NADPH Quinone Reductase (Menaquinone-8), encoded by WP_029424963.1.
- Nicotinamide adenine dinucleotide + Nicotinamide adenine dinucleotide phosphate - reduced -> Nicotinamide adenine dinucleotide - reduced + Nicotinamide adenine dinucleotide phosphate in the cytosol. NAD transhydrogenase (EC 1.6.1.3), encoded by WP_017185885.1.
- H+ + Nicotinamide adenine dinucleotide phosphate - reduced + Ubiquinone -> Nicotinamide adenine dinucleotide phosphate + Ubiquinol in the cytosol. QRr, encoded by WP_017186128.1.
- H+ + Nicotinamide adenine dinucleotide phosphate - reduced + Oxidized thioredoxin -> Nicotinamide adenine dinucleotide phosphate + Reduced thioredoxin in the cytosol. Thioredoxin reductase (NADPH) (EC 1.8.1.9), encoded by WP_017184938.1 or WP_017185595.1 or WP_017185860.1 or WP_017185885.1 or WP_017186509.1.

Genes: WP_029424963.1, WP_017186128.1, WP_017185885.1, WP_017184938.1, WP_017185595.1, WP_017185860.1, WP_017186509.1